# Novobiocin biosynthesis - Cellulosilyticum sp. WCF-2
KEGG pathway cew00401
Organism: Cellulosilyticum sp. WCF-2 (Prokaryotes > Bacteria > Clostridia > Cellulosilyticum)
The steps and any description are KEGG's general ones. This genome's genes are matched to them by orthology.
Class: Metabolism > Biosynthesis of other secondary metabolites

Reactions
- L-Tyrosine <=> 3-(4-Hydroxyphenyl)pyruvate. L-Tyrosine + 2-Oxoglutarate <=> 3-(4-Hydroxyphenyl)pyruvate + L-Glutamate (R00734, EC 2.6.1.1, 2.6.1.9). Catalysed by histidinol-phosphate aminotransferase: hisC (EKH84_15070); aspartate aminotransferase: EKH84_20675.
- Prephenate => 3-(4-Hydroxyphenyl)pyruvate. Prephenate + NAD+ <=> 3-(4-Hydroxyphenyl)pyruvate + CO2 + NADH + H+ (R01728, EC 1.3.1.12). Catalysed by prephenate dehydrogenase: EKH84_15885.
